UDP-alpha-D-xylose biosynthesis in Ciceribacter lividus

Class: Nucleotide-sugar biosynthesis. Proteins placed by automatic annotation (unreviewed entries).

Other members. Genes: DFR48_11154 (A0A6I7HI01)
